Organism: Chryseobacterium antibioticum. Proteins placed by automatic annotation (unreviewed entries).

Member: starch synthase (EC 2.4.1.21). Genes: glgA (HHL23_10160, A0A7Y0AMU0)
  [(1->4)-alpha-D-glucosyl](n) + ADP-alpha-D-glucose = [(1->4)-alpha-D-glucosyl](n+1) + ADP + H(+) [RHEA:18189]
Other members. Genes: glgB (HHL23_10155, A0A7Y0AMP6)

Pathway: glycogen biosynthesis (glycan biosynthesis) in Chryseobacterium antibioticum.
